L-valine biosynthesis in Caballeronia calidae

Class: Amino-acid biosynthesis. Proteins placed by automatic annotation (unreviewed entries).

Sub-pathway: L-valine from pyruvate
Step 1 of 4: acetolactate synthase (EC 2.2.1.6). Genes: AWB78_00113 (A0A157Z4T7), AWB78_00112 (A0A157Z4U7)
  2 pyruvate + H(+) = (2S)-2-acetolactate + CO2 [RHEA:25249]
Step 2 of 4: ketol-acid reductoisomerase (NADP(+)) (EC 1.1.1.86); ketol-acid reductoisomerase [NAD(P)(+)] (EC 1.1.1.383). Genes: ilvC (AWB78_00111, A0A157Z549), ilvC (AWB78_06911, A0A158EBS8)
  (2R)-2,3-dihydroxy-3-methylbutanoate + NADP(+) = (2S)-2-acetolactate + NADPH + H(+) [RHEA:22068]
  (2R,3R)-2,3-dihydroxy-3-methylpentanoate + NADP(+) = (S)-2-ethyl-2-hydroxy-3-oxobutanoate + NADPH + H(+) [RHEA:13493]
Step 3 of 4: dihydroxy-acid dehydratase (EC 4.2.1.9). Genes: ilvD (AWB78_06117, A0A158E383), ilvD (AWB78_07827, A0A158EH26)
  (2R,3R)-2,3-dihydroxy-3-methylpentanoate = (S)-3-methyl-2-oxopentanoate + H2O [RHEA:27694]
  (2R)-2,3-dihydroxy-3-methylbutanoate = 3-methyl-2-oxobutanoate + H2O [RHEA:24809]
Step 4 of 4: branched-chain-amino-acid transaminase (EC 2.6.1.42). Genes: AWB78_02531 (A0A158BEW0)
  L-leucine + 2-oxoglutarate = 4-methyl-2-oxopentanoate + L-glutamate [RHEA:18321]
  L-valine + 2-oxoglutarate = 3-methyl-2-oxobutanoate + L-glutamate [RHEA:24813]
  L-isoleucine + 2-oxoglutarate = (S)-3-methyl-2-oxopentanoate + L-glutamate [RHEA:24801]
Step 4 of 4: branched-chain-amino-acid transaminase (EC 2.6.1.42). Genes: AWB78_07418 (A0A158EEJ0)
  L-valine + 2-oxoglutarate = 3-methyl-2-oxobutanoate + L-glutamate [RHEA:24813]
  L-leucine + 2-oxoglutarate = 4-methyl-2-oxopentanoate + L-glutamate [RHEA:18321]
  L-isoleucine + 2-oxoglutarate = (S)-3-methyl-2-oxopentanoate + L-glutamate [RHEA:24801]
Step 4 of 4: branched-chain-amino-acid transaminase (EC 2.6.1.42). Genes: ilvE (AWB78_06402, A0A158E8E6)
  L-valine + 2-oxoglutarate = 3-methyl-2-oxobutanoate + L-glutamate [RHEA:24813]
  L-isoleucine + 2-oxoglutarate = (S)-3-methyl-2-oxopentanoate + L-glutamate [RHEA:24801]
  L-leucine + 2-oxoglutarate = 4-methyl-2-oxopentanoate + L-glutamate [RHEA:18321]
